Organism: Streptomyces monashensis. Proteins placed by automatic annotation (unreviewed entries).

Sub-pathway: (4-hydroxyphenyl)pyruvate from prephenate (NAD(+) route)
Step 1 of 1: prephenate dehydrogenase (EC 1.3.1.12). Genes: BIV23_20295 (A0A1S2QDZ2)
  prephenate + NAD(+) = 3-(4-hydroxyphenyl)pyruvate + CO2 + NADH [RHEA:13869]

Pathway: L-tyrosine biosynthesis (amino-acid biosynthesis) in Streptomyces monashensis.
